EMBL GEMs Devosia chinhatensis IPL18: Threonine and Lysine Metabolism
Organism: Devosia chinhatensis IPL18
13 reactions and 15 genes.
The model file names no subsystems; reactions are grouped by the subsystem or pathway that their identifiers have in BiGG, VMH, KEGG or MetaCyc, so a group may be only a fragment of its pathway.

1. Aspartate kinase (ASPK), EC 2.7.2.4
   L-Aspartate + ATP ⇌ 4-Phospho-L-aspartate + ADP  (cytosol)
   Genes: WP_046105452.1 or WP_046105600.1

2. Aspartate-semialdehyde dehydrogenase (ASAD), EC 1.2.1.11
   L-Aspartate 4-semialdehyde + Nicotinamide adenine dinucleotide phosphate + Phosphate ⇌ 4-Phospho-L-aspartate + H+ + Nicotinamide adenine dinucleotide phosphate - reduced  (cytosol)
   Genes: WP_046105757.1

3. L-allo-threonine dehydrogenase (ATHRDHr), EC 1.1.1.381
   L-Allo-threonine + Nicotinamide adenine dinucleotide phosphate ⇌ L-2-Amino-3-oxobutanoate + H+ + Nicotinamide adenine dinucleotide phosphate - reduced  (cytosol)
   Genes: WP_046106259.1

4. Homoserine dehydrogenase (NADPH) (HSDy), EC 1.1.1.3
   L-Homoserine + Nicotinamide adenine dinucleotide phosphate ⇌ L-Aspartate 4-semialdehyde + H+ + Nicotinamide adenine dinucleotide phosphate - reduced  (cytosol)
   Genes: WP_084619986.1

5. Dihydrodipicolinate synthase (DHDPS)
   L-Aspartate 4-semialdehyde + Pyruvate → 2,3-Dihydrodipicolinate + H+ + 2 H2O  (cytosol)
   Genes: WP_046104568.1 or WP_046105000.1

6. Dihydrodipicolinate reductase (NADPH) (DHDPRy), EC 1.3.1.26
   2,3-Dihydrodipicolinate + H+ + Nicotinamide adenine dinucleotide phosphate - reduced → Nicotinamide adenine dinucleotide phosphate + 2,3,4,5-Tetrahydrodipicolinate  (cytosol)
   Genes: WP_046105856.1

7. Tetrahydrodipicolinate succinylase (THDPS), EC 2.3.1.117
   H2O + Succinyl-CoA + 2,3,4,5-Tetrahydrodipicolinate → Coenzyme A + N-Succinyl-2-L-amino-6-oxoheptanedioate  (cytosol)
   Genes: WP_046103258.1 or WP_046106470.1

8. Succinyldiaminopimelate transaminase (SDPTA), EC 2.6.1.17
   2-Oxoglutarate + N-Succinyl-LL-2,6-diaminoheptanedioate ⇌ L-Glutamate + N-Succinyl-2-L-amino-6-oxoheptanedioate  (cytosol)
   Genes: WP_046106165.1

9. Homoserine kinase (HSK), EC 2.7.1.39
   ATP + L-Homoserine → ADP + H+ + O-Phospho-L-homoserine  (cytosol)

10. Threonine synthase (THRS), EC 4.2.3.1
   H2O + O-Phospho-L-homoserine → Phosphate + L-Threonine  (cytosol)
   Genes: WP_046103467.1

11. Succinyl-diaminopimelate desuccinylase (SDPDS), EC 3.5.1.18
   H2O + N-Succinyl-LL-2,6-diaminoheptanedioate → LL-2,6-Diaminoheptanedioate + Succinate  (cytosol)
   Genes: WP_046103259.1

12. Diaminopimelate epimerase (DAPE), EC 5.1.1.7
   LL-2,6-Diaminoheptanedioate ⇌ Meso-2,6-Diaminoheptanedioate  (cytosol)
   Genes: WP_046105737.1

13. Diaminopimelate decarboxylase (DAPDC), EC 4.1.1.20
   Meso-2,6-Diaminoheptanedioate + H+ → CO2 + L-Lysine  (cytosol)
   Genes: WP_046105718.1

Genes: WP_046105757.1, WP_046105452.1, WP_046105600.1, WP_046106259.1, WP_046105718.1, WP_046105737.1, WP_046105856.1, WP_046104568.1, WP_046105000.1, WP_084619986.1, WP_046103259.1, WP_046106165.1, WP_046103258.1, WP_046106470.1, WP_046103467.1